One subsystem of AGORA2 Pseudomonas massiliensis DSM 29075, a genome-scale metabolic model of Pseudomonas massiliensis DSM 29075, version 2.01: 5 reactions and 5 genes.
Reactions are grouped by the subsystem they have in other AGORA2 strains.

reaction | equation | compartment | EC | gene rule | PMID
2,5-dioxopentanoate:NADP+ 5-oxidoreductase | 2,5-Dioxopentanoate + H2O + NADP+ ⇌ 2-Oxoglutarate + 2 H+ + NADPH | cytoplasm | 1.2.1.3, 1.2.1.26 | BN1188_RS00860 | -
arabinose-5-phosphate isomerase | D-ribulose 5-phosphate(2-) ⇌ D-Arabinose 5-phosphate | cytoplasm | 5.3.1.13 | BN1188_RS12485 | -
L-arabinitol:NADP oxidoreductase | L-arabinitol + NADP+ ⇌ L-arabinose + H+ + NADPH | cytoplasm | 1.1.1.21 | BN1188_RS16155 | -
UDPglucoseNAD+ oxidoreductase | H2O + 2 NAD+ + UDPglucose ⇌ 3 H+ + 2 NADH + UDP-D-glucuronate | cytoplasm | 1.1.1.22 | BN1188_RS16370 | -
D-Xylonate hydro-lyase | D-Xylonate → 2-Dehydro-3-deoxy-D-xylonate + H2O | cytoplasm | 4.2.1.82 | BN1188_RS17070 | -

Genes: BN1188_RS00860, BN1188_RS12485, BN1188_RS16155, BN1188_RS16370, BN1188_RS17070

Subsystem: Pentose and glucuronate interconversions